One subsystem of AGORA2 Ruminococcus bromii ERR1022486, a genome-scale metabolic model of Ruminococcus bromii ERR1022486, version 2.01: 9 reactions and 15 genes.

- 2 ATP + L-glutamine + H2O + Bicarbonate -> 2 ADP + Carbamoyl phosphate + L-glutamate + 2 H+ + phosphate in the cytosol. Carbamoyl-Phosphate Synthase (Glutamine-Hydrolysing) (EC 6.3.5.5), encoded by ERR1022486.contigs.RAST.CDS.562 and ERR1022486.contigs.RAST.CDS.563.
- L-aspartate + Carbamoyl phosphate -> N-Carbamoyl-L-aspartate + H+ + phosphate in the cytosol. aspartate carbamoyltransferase (EC 2.1.3.2), encoded by ERR1022486.contigs.RAST.CDS.889.
- (S)-dihydroorotate + H2O <-> N-Carbamoyl-L-aspartate + H+ in the cytosol. Dihydroorotase (EC 3.5.2.3), encoded by ERR1022486.contigs.RAST.CDS.1505.
- ATP + L-glutamine + H2O + UTP -> ADP + CTP + L-glutamate + 2 H+ + phosphate in the cytosol. CTP Synthase (Glutamine) (EC 6.3.4.2), encoded by ERR1022486.contigs.RAST.CDS.564.
- (S)-dihydroorotate + Ubiquinone-8 -> Orotate + Ubiquinol-8 in the cytosol. dihydoorotic acid dehydrogenase (quinone8) (EC 1.3.5.2), encoded by ERR1022486.contigs.RAST.CDS.264 and ERR1022486.contigs.RAST.CDS.265.
- Orotate + 5-Phospho-alpha-D-ribose 1-diphosphate -> Orotidine 5-phosphate + Diphosphate in the cytosol. Orotidine-5-phosphate pyrophosphate phosphoribosyltransferase (EC 2.4.2.10), encoded by ERR1022486.contigs.RAST.CDS.1455.
- H+ + Orotidine 5-phosphate -> CO2 + UMP in the cytosol. Orotidine-5-Phosphate Decarboxylase (EC 4.1.1.23), encoded by ERR1022486.contigs.RAST.CDS.1507.
- (S)-dihydroorotate + Menaquinone 8 -> Menaquinol 8 + Orotate in the cytosol. dihydroorotic acid (menaquinone-8) (EC 1.3.5.2), encoded by ERR1022486.contigs.RAST.CDS.265 and ERR1022486.contigs.RAST.CDS.264.
- alpha-D-Ribose 5-phosphate + uracil <-> H2O + Pseudouridine 5-phosphate in the cytosol. yUMP synthetase (EC 4.2.1.70), encoded by (ERR1022486.contigs.RAST.CDS.1099 and ERR1022486.contigs.RAST.CDS.918) or (ERR1022486.contigs.RAST.CDS.1609 and ERR1022486.contigs.RAST.CDS.956 and ERR1022486.contigs.RAST.CDS.2188 and unknown genes and ERR1022486.contigs.RAST.CDS.478).

Subsystem: Pyrimidine synthesis